Organism: Quercus lobata
Source: MapMan bin assignment (PLAZA 5.0)

Large subunit zeta (1):
LOC115958577

Large subunit beta (2):
- QL03p043434
- QL03p043438

Medium subunit mu (1):
LOC115994681

MapMan bin: Vesicle trafficking > post-Golgi trafficking > clathrin coated vesicle (CCV) machinery > AP-5 cargo adaptor complex
Identifier: 22.3.1.6
Parent bin: Vesicle trafficking > post-Golgi trafficking > clathrin coated vesicle (CCV) machinery
Child terms with annotated genes: Vesicle trafficking > post-Golgi trafficking > clathrin coated vesicle (CCV) machinery > AP-5 cargo adaptor complex > large subunit zeta (AP5Z) (1); Vesicle trafficking > post-Golgi trafficking > clathrin coated vesicle (CCV) machinery > AP-5 cargo adaptor complex > large subunit beta (AP5B) (2); Vesicle trafficking > post-Golgi trafficking > clathrin coated vesicle (CCV) machinery > AP-5 cargo adaptor complex > medium subunit mu (AP5M) (1)
